Inorganic nutrients metabolism

Organism: Nelumbo nucifera
Source: Plant Reactome R-NNU-5368291; GO: metabolic process (GO:0008152)

Inferred computationally, by protein orthology, from the curated rice pathway; names of forms and residue numbers follow that pathway's proteins.

Part of: Metabolism and regulation
Child pathways:
- Ammonia assimilation cycle
- Cyanate degradation
- Nitrate assimilation
- Sulfate activation for sulfonation
- Response to iron deficiency

Genes (sub-pathways included) (40): NNU_00022-RA, NNU_00742-RA, NNU_00743-RA, NNU_00745-RA, NNU_01496-RA, NNU_01697-RA, NNU_02371-RA, NNU_02525-RA, NNU_03836-RA, NNU_05164-RA, NNU_05573-RA, NNU_05869-RA, NNU_06116-RA, NNU_07777-RA, NNU_07864-RA, NNU_09156-RA, NNU_10322-RA, NNU_10805-RA, NNU_11459-RA, NNU_12834-RA, NNU_13884-RA, NNU_14641-RA, NNU_16953-RA, NNU_17453-RA, NNU_17804-RA, NNU_18075-RA, NNU_18362-RA, NNU_19528-RA, NNU_19535-RA, NNU_19769-RA, NNU_19836-RA, NNU_20724-RA, NNU_22772-RA, NNU_22986-RA, NNU_23413-RA, NNU_23819-RA, NNU_23858-RA, NNU_24057-RA, NNU_25412-RA, NNU_25903-RA